A KEGG organism pathway
Organism: Nomascus leucogenys (northern white-cheeked gibbon) (Eukaryotes > Animals > Mammals > Primates)
Derived from the reference map by orthology, which does not show that the pathway is active here.

[Interactions and regulation (reference wiring, genes placed by orthology)]
  Acetylcholine activates CHRM3.
  CHRM3 activates GNAQ.
  GNAQ activates PLCB1 group (PLCB1, PLCB4, PLCB3, PLCB2).
  PLCB1 group activates D-myo-Inositol 1,4,5-trisphosphate.
  D-myo-Inositol 1,4,5-trisphosphate activates ITPR1/ITPR2/ITPR3.
  Diacylglycerol activates PLCB1 group and PRKCA/PRKCB/PRKCG.
  PRKCA/PRKCB/PRKCG activates EZR by phosphorylation.
  EZR binds ACTG1/ACTB.
  GAST activates CCKBR.
  CCKBR activates GNAQ.
  Calcium cation activates CALM2 group (CALM2, CALML6, CALML4, CALM1, CALM3, CALML5, CALML3, 100586234 [CALM]).
  CALM2 group activates CAMK2D group (CAMK2D, CAMK2B, CAMK2G, CAMK2A) and MYLK2 group (MYLK2, MYLK, MYLK4, MYLK3, 100604194 [MYLK]).
  SST activates SSTR2/100605186 [SSTR2].
  SSTR2/100605186 [SSTR2] activates GNAI3/GNAI2/GNAI1.
  GNAI3/GNAI2/GNAI1 inhibits ADCY1 group (ADCY1, ADCY2, ADCY3, ADCY4, ADCY5, ADCY6, ADCY7, ADCY8, ADCY9).
  ADCY1 group activates 3',5'-Cyclic AMP.
  3',5'-Cyclic AMP activates PRKACA/PRKACB/PRKACG.
  3',5'-Cyclic AMP indirectly activates KCNE2/KCNQ1 and KCNJ1 group (KCNJ1, KCNJ2, KCNJ10, KCNJ15, KCNJ16).
  PRKACA/PRKACB/PRKACG activates EZR by phosphorylation.
  Histamine activates HRH2.
  HRH2 activates GNAS/115830355 [GNAS].
  GNAS/115830355 [GNAS] activates ADCY1 group.

[Genes]
  MYLK2 (100585981): myosin light chain kinase 2, skeletal/cardiac muscle [K00907; EC 2.7.11.18]
  MYLK (100591151): myosin light chain kinase, smooth muscle isoform X1 [K00907; EC 2.7.11.18]
  MYLK4 (100594745): myosin light chain kinase family member 4 [K00907; EC 2.7.11.18]
  100604194: LOW QUALITY PROTEIN: myosin light chain kinase 3 [K00907; EC 2.7.11.18]
  MYLK3 (115831086): myosin light chain kinase 3 isoform X1 [K00907; EC 2.7.11.18]
  ATP1A2 (100585801): sodium/potassium-transporting ATPase subunit alpha-2 [K01539; EC 7.2.2.13]
  ATP1A4 (100586342): sodium/potassium-transporting ATPase subunit alpha-4 [K01539; EC 7.2.2.13]
  ATP1A1 (100596870): sodium/potassium-transporting ATPase subunit alpha-1 [K01539; EC 7.2.2.13]
  ATP1A3 (100604238): sodium/potassium-transporting ATPase subunit alpha-3 isoform X1 [K01539; EC 7.2.2.13]
  ATP1B1 (100579331): sodium/potassium-transporting ATPase subunit beta-1 [K01540]
  ATP1B2 (100582993): sodium/potassium-transporting ATPase subunit beta-2 [K01540]
  ATP1B4 (100591621): protein ATP1B4 isoform X1 [K01540]
  ATP1B3 (100600591): sodium/potassium-transporting ATPase subunit beta-3 isoform X1 [K01540]
  ATP4A (100593416): potassium-transporting ATPase alpha chain 1 isoform X1 [K01542; EC 7.2.2.19]
  ATP4B (100603851): potassium-transporting ATPase subunit beta [K01543; EC 7.2.2.19]
  CALM2 (100582584): calmodulin-2 [K02183]
  CALML6 (100584686): calmodulin-like protein 6 [K02183]
  100586234: calmodulin-like [K02183]
  CALML4 (100588287): calmodulin-like protein 4 isoform X1 [K02183]
  CALM1 (100595594): calmodulin-1 [K02183]
  CALM3 (100602246): calmodulin-3 [K02183]
  CALML5 (100603253): calmodulin-like protein 5 [K02183]
  CALML3 (100607765): calmodulin-like protein 3 [K02183]
  PRKCA (100591651): protein kinase C alpha type isoform X1 [K02677; EC 2.7.11.13]
  CHRM3 (100597211): muscarinic acetylcholine receptor M3 [K04131]
  HRH2 (100583531): histamine H2 receptor isoform X3 [K04150]
  CCKBR (100595663): gastrin\/cholecystokinin type B receptor isoform X2 [K04195]
  100605186: somatostatin receptor type 2 [K04218]
  SSTR2 (115838369): somatostatin receptor type 2 [K04218]
  PRKACA (100579779): cAMP-dependent protein kinase catalytic subunit alpha [K04345; EC 2.7.11.11]
  PRKACB (100583577): cAMP-dependent protein kinase catalytic subunit beta isoform X8 [K04345; EC 2.7.11.11]
  PRKACG (100607741): LOW QUALITY PROTEIN: cAMP-dependent protein kinase catalytic subunit gamma [K04345; EC 2.7.11.11]
  CAMK2D (100580290): calcium/calmodulin-dependent protein kinase type II subunit delta isoform X30 [K04515; EC 2.7.11.17]
  CAMK2B (100591995): calcium/calmodulin-dependent protein kinase type II subunit beta isoform X1 [K04515; EC 2.7.11.17]
  CAMK2G (100597007): calcium/calmodulin-dependent protein kinase type II subunit gamma isoform X1 [K04515; EC 2.7.11.17]
  CAMK2A (100600165): calcium/calmodulin-dependent protein kinase type II subunit alpha isoform X1 [K04515; EC 2.7.11.17]
  GNAI3 (100583621): guanine nucleotide-binding protein G(i) subunit alpha [K04630]
  GNAI2 (100588993): guanine nucleotide-binding protein G(i) subunit alpha-2 isoform X1 [K04630]
  GNAI1 (100604896): guanine nucleotide-binding protein G(i) subunit alpha-1 isoform X2 [K04630]
  GNAS (101176289): guanine nucleotide-binding protein G(s) subunit alpha isoform X7 [K04632]
  115830355: neuroendocrine secretory protein 55 [K04632]
  GNAQ (100594473): guanine nucleotide-binding protein G(q) subunit alpha [K04634]
  KCNE2 (100589490): potassium voltage-gated channel Isk-related subfamily E member 2 [K04896]
  KCNK2 (100601855): potassium channel subfamily K member 2 [K04913]
  KCNK10 (100588245): potassium channel subfamily K member 10 isoform X1 [K04920]
  KCNQ1 (100604736): potassium voltage-gated channel KQT-like subfamily member 1 [K04926]
  ITPR1 (100587159): inositol 1,4,5-trisphosphate receptor type 1 isoform X1 [K04958]
  ITPR2 (100599135): inositol 1,4,5-trisphosphate receptor type 2 isoform X2 [K04959]
  ITPR3 (100585914): inositol 1,4,5-trisphosphate receptor type 3 [K04960]
  KCNJ1 (100579741): potassium inwardly-rectifying channel subfamily J member 1 [K04995]
  KCNJ2 (100592496): potassium inwardly-rectifying channel subfamily J member 2 [K04996]
  KCNJ10 (100585457): potassium inwardly-rectifying channel subfamily J member 10 [K05003]
  KCNJ15 (100602180): potassium inwardly-rectifying channel subfamily J member 15 [K05008]
  KCNJ16 (100592161): potassium inwardly-rectifying channel subfamily J member 16 [K05009]
  CFTR (100601480): cystic fibrosis transmembrane conductance regulator [K05031; EC 5.6.1.6]
  SST (100603019): somatostatin [K05237]
  ACTG1 (100598167): actin, cytoplasmic 2 [K05692]
  ACTB (100598411): actin, cytoplasmic 1 [K05692]
  SLC9A1 (100581293): sodium/hydrogen exchanger 1 [K05742]
  PLCB1 (100597115): 1-phosphatidylinositol 4,5-bisphosphate phosphodiesterase beta-1 isoform X1 [K05858; EC 3.1.4.11]
  PLCB4 (100600507): 1-phosphatidylinositol 4,5-bisphosphate phosphodiesterase beta-4 isoform X3 [K05858; EC 3.1.4.11]
  PLCB3 (100600865): 1-phosphatidylinositol 4,5-bisphosphate phosphodiesterase beta-3 [K05858; EC 3.1.4.11]
  PLCB2 (100606558): 1-phosphatidylinositol 4,5-bisphosphate phosphodiesterase beta-2 isoform X1 [K05858; EC 3.1.4.11]
  EZR (100581958): ezrin isoform X1 [K08007]
  ADCY1 (100595636): adenylate cyclase type 1 [K08041; EC 4.6.1.1]
  ADCY2 (100600367): adenylate cyclase type 2 [K08042; EC 4.6.1.1]
  ADCY3 (100586735): adenylate cyclase type 3 isoform X2 [K08043; EC 4.6.1.1]
  ADCY4 (100603282): adenylate cyclase type 4 isoform X1 [K08044; EC 4.6.1.1]
  ADCY5 (100580455): adenylate cyclase type 5 isoform X1 [K08045; EC 4.6.1.1]
  ADCY6 (100589304): adenylate cyclase type 6 [K08046; EC 4.6.1.1]
  ADCY7 (100587036): adenylate cyclase type 7 [K08047; EC 4.6.1.1]
  ADCY8 (100592592): adenylate cyclase type 8 isoform X1 [K08048; EC 4.6.1.1]
  ADCY9 (100599484): adenylate cyclase type 9 isoform X1 [K08049; EC 4.6.1.1]
  GAST (100591057): gastrin [K13768]
  SLC4A2 (100599599): anion exchange protein 2 [K13855]
  SLC9A4 (100589113): sodium/hydrogen exchanger 4 [K13961]
  SLC26A7 (100588176): anion exchange transporter isoform X1 [K13962]
  CA2 (100597559): carbonic anhydrase 2 [K18245; EC 4.2.1.1]
  PRKCB (100590939): protein kinase C beta type isoform X2 [K19662; EC 2.7.11.13]
  PRKCG (100601464): protein kinase C gamma type [K19663; EC 2.7.11.13]

This pathway is Gastric acid secretion - Nomascus leucogenys (northern white-cheeked gibbon).
KEGG pathway nle04971
Class: Organismal Systems > Digestive system
